Aromatic Acid Breakdown in Cryobacterium psychrotolerans CGMCC 1 5382
Subsystem of EMBL GEMs Cryobacterium psychrotolerans CGMCC 1 5382, a genome-scale metabolic model of Cryobacterium psychrotolerans CGMCC 1 5382. It holds 3 reactions and 3 genes.
The model file names no subsystems; reactions are grouped by the subsystem or pathway that their identifiers have in BiGG, VMH, KEGG or MetaCyc, so a group may be only a fragment of its pathway.

- H+ [periplasm] + 3 Hydroxyphenylacetic acid [periplasm] -> H+ [cytosol] + 3 Hydroxyphenylacetic acid [cytosol]. HPA permease, encoded by WP_092324082.1.
- H+ + NADH + O2 + 3 Hydroxyphenylacetic acid -> H2O + NAD+ + 3-4-Dihydroxyphenylacetate in the cytosol. HPA monooxygenase (EC 1.14.14.9), no gene assigned.
- Phenylacetic acid [extracellular space] <-> Phenylacetic acid [periplasm]. Phenylacetic acid transport via outer membrane porin, encoded by WP_092321210.1 or WP_092324500.1.

Genes: WP_092324082.1, WP_092321210.1, WP_092324500.1